L-arabinose degradation via L-ribulose in Cellulomonas biazotea

Class: Carbohydrate degradation. Proteins placed by automatic annotation (unreviewed entries).

Sub-pathway: D-xylulose 5-phosphate from L-arabinose (bacterial route)
Step 1 of 3: L-arabinose isomerase (EC 5.3.1.4). Genes: araA (CBZ_13010, A0A402DQ48)
  beta-L-arabinopyranose = L-ribulose [RHEA:14821]
